IMP biosynthesis via de novo pathway in Bifidobacterium jacchi

Class: Purine metabolism. Proteins placed by automatic annotation (unreviewed entries).

Sub-pathway: IMP from 5-formamido-1-(5-phospho-D-ribosyl)imidazole-4-carboxamide
Step 1 of 1: IMP cyclohydrolase (EC 3.5.4.10); phosphoribosylaminoimidazolecarboxamide formyltransferase (EC 2.1.2.3). Genes: purH (EHS19_05905, A0A5N5RIA2)
  IMP + H2O = 5-formamido-1-(5-phospho-D-ribosyl)imidazole-4-carboxamide [RHEA:18445]
  (6R)-10-formyltetrahydrofolate + 5-amino-1-(5-phospho-beta-D-ribosyl)imidazole-4-carboxamide = 5-formamido-1-(5-phospho-D-ribosyl)imidazole-4-carboxamide + (6S)-5,6,7,8-tetrahydrofolate [RHEA:22192]

Sub-pathway: N(1)-(5-phospho-D-ribosyl)glycinamide from 5-phospho-alpha-D-ribose 1-diphosphate
Step 1 of 2: amidophosphoribosyltransferase (EC 2.4.2.14). Genes: purF (EHS19_05240, A0A5N5RJ39)
  5-phospho-beta-D-ribosylamine + L-glutamate + diphosphate = 5-phospho-alpha-D-ribose 1-diphosphate + L-glutamine + H2O [RHEA:14905]
Step 2 of 2: phosphoribosylamine--glycine ligase (EC 6.3.4.13). Genes: purD (EHS19_05250, A0A5N5RJ28)
  5-phospho-beta-D-ribosylamine + glycine + ATP = N(1)-(5-phospho-beta-D-ribosyl)glycinamide + ADP + phosphate + H(+) [RHEA:17453]

Sub-pathway: N(2)-formyl-N(1)-(5-phospho-D-ribosyl)glycinamide from N(1)-(5-phospho-D-ribosyl)glycinamide (formate route)
Step 1 of 1: phosphoribosylglycinamide formyltransferase 2 (EC 6.3.1.21). Genes: purT (EHS19_00155, A0A5N5RN22)
  N(1)-(5-phospho-beta-D-ribosyl)glycinamide + formate + ATP = N(2)-formyl-N(1)-(5-phospho-beta-D-ribosyl)glycinamide + ADP + phosphate + H(+) [RHEA:24829]

Sub-pathway: 5-amino-1-(5-phospho-D-ribosyl)imidazole from N(2)-formyl-N(1)-(5-phospho-D-ribosyl)glycinamide
Step 2 of 2: phosphoribosylformylglycinamidine cyclo-ligase (EC 6.3.3.1). Genes: purM (EHS19_05245, A0A5N5RJ48)
  2-formamido-N(1)-(5-O-phospho-beta-D-ribosyl)acetamidine + ATP = 5-amino-1-(5-phospho-beta-D-ribosyl)imidazole + ADP + phosphate + H(+) [RHEA:23032]

Sub-pathway: 5-amino-1-(5-phospho-D-ribosyl)imidazole-4-carboxylate from 5-amino-1-(5-phospho-D-ribosyl)imidazole (N5-CAIR route)
Step 1 of 2: 5-(carboxyamino)imidazole ribonucleotide synthase (EC 6.3.4.18). Genes: purK (EHS19_06905, A0A5N5RH82)
  5-amino-1-(5-phospho-beta-D-ribosyl)imidazole + hydrogencarbonate + ATP = 5-carboxyamino-1-(5-phospho-D-ribosyl)imidazole + ADP + phosphate + 2 H(+) [RHEA:19317]
Step 2 of 2: 5-(carboxyamino)imidazole ribonucleotide mutase (EC 5.4.99.18). Genes: purE (EHS19_06900, A0A5N5RH87)
  5-carboxyamino-1-(5-phospho-D-ribosyl)imidazole + H(+) = 5-amino-1-(5-phospho-D-ribosyl)imidazole-4-carboxylate [RHEA:13193]

Sub-pathway: 5-amino-1-(5-phospho-D-ribosyl)imidazole-4-carboxamide from 5-amino-1-(5-phospho-D-ribosyl)imidazole-4-carboxylate
Step 1 of 2: phosphoribosylaminoimidazolesuccinocarboxamide synthase (EC 6.3.2.6). Genes: purC (EHS19_00165, A0A5N5RP29)
  5-amino-1-(5-phospho-D-ribosyl)imidazole-4-carboxylate + L-aspartate + ATP = (2S)-2-[5-amino-1-(5-phospho-beta-D-ribosyl)imidazole-4-carboxamido]succinate + ADP + phosphate + 2 H(+) [RHEA:22628]
